Organism: Paenibacillus solani. Proteins placed by automatic annotation (unreviewed entries).

Member: glutathione gamma-glutamate hydrolase (EC 3.4.19.13); gamma-glutamyltransferase (EC 2.3.2.2). Genes: AM231_08525 (A0A0M1P887)
  an S-substituted glutathione + H2O = an S-substituted L-cysteinylglycine + L-glutamate [RHEA:59468]
  an N-terminal (5-L-glutamyl)-[peptide] + an alpha-amino acid = 5-L-glutamyl amino acid + an N-terminal L-alpha-aminoacyl-[peptide] [RHEA:23904]
  glutathione + H2O = L-cysteinylglycine + L-glutamate [RHEA:28807]

Pathway: glutathione metabolism (sulfur metabolism) in Paenibacillus solani.
